# Inositol phosphate metabolism - Colletotrichum fioriniae
KEGG pathway cfj00562
Organism: Colletotrichum fioriniae (Eukaryotes > Fungi > Ascomycetes > Sordariomycetes)
Projected from a reference pathway through KEGG orthologs, so not all of it need apply to this organism.
Class: Metabolism > Carbohydrate metabolism

[Inositol phosphate metabolism, PI=> PIP2 => Ins(1,4,5)P3 => Ins(1,3,4,5)P4 (module M00130, partly present)]
1) 1-Phosphatidyl-D-myo-inositol => 1-Phosphatidyl-1D-myo-inositol 4-phosphate. ATP + 1-Phosphatidyl-D-myo-inositol <=> ADP + 1-Phosphatidyl-1D-myo-inositol 4-phosphate (R03361, EC 2.7.1.67). Catalysed by phosphatidylinositol 4-kinase A: CFIO01_07316; phosphatidylinositol 4-kinase type 2: CFIO01_13499; phosphatidylinositol 4-kinase B: CFIO01_10274.
2) 1-Phosphatidyl-1D-myo-inositol 4-phosphate => 1-Phosphatidyl-D-myo-inositol 4,5-bisphosphate. ATP + 1-Phosphatidyl-1D-myo-inositol 4-phosphate <=> ADP + 1-Phosphatidyl-D-myo-inositol 4,5-bisphosphate (R03469, EC 2.7.1.68). Catalysed by 1-phosphatidylinositol-4-phosphate 5-kinase: CFIO01_08802.
3) 1-Phosphatidyl-D-myo-inositol 4,5-bisphosphate => D-myo-Inositol 1,4,5-trisphosphate. 1-Phosphatidyl-D-myo-inositol 4,5-bisphosphate + H2O <=> D-myo-Inositol 1,4,5-trisphosphate + 1,2-Diacyl-sn-glycerol (R03435, EC 3.1.4.11). Catalysed by phosphatidylinositol phospholipase C, delta: CFIO01_12970, CFIO01_12327, CFIO01_06543.
4) D-myo-Inositol 1,4,5-trisphosphate => 1D-myo-Inositol 1,3,4,5-tetrakisphosphate. Reaction R03433. No gene is listed for this step.

[Further reactions]
* 1D-myo-Inositol 3-phosphate => myo-Inositol. 1D-myo-Inositol 3-phosphate + H2O <=> myo-Inositol + Orthophosphate (R01187, EC 3.1.3.25). Catalysed by myo-inositol-1(or 4)-monophosphatase: CFIO01_09603, CFIO01_13663.
* 1D-myo-Inositol 1,3,4,6-tetrakisphosphate => 1D-myo-Inositol 1,3,4,5,6-pentakisphosphate. ATP + 1D-myo-Inositol 1,3,4,6-tetrakisphosphate <=> ADP + 1D-myo-Inositol 1,3,4,5,6-pentakisphosphate (R03478, EC 2.7.1.140). Catalysed by inositol-polyphosphate multikinase: CFIO01_00100.
* 1D-myo-Inositol 1,3,4,5,6-pentakisphosphate => Phytic acid. Phytic acid + ADP <=> 1D-myo-Inositol 1,3,4,5,6-pentakisphosphate + ATP (R05202, EC 2.7.1.158). Catalysed by inositol-pentakisphosphate 2-kinase: CFIO01_11352.
* 1-Phosphatidyl-D-myo-inositol => Inositol 1-phosphate. 1-Phosphatidyl-D-myo-inositol + H2O <=> Inositol 1-phosphate + 1,2-Diacyl-sn-glycerol (R03332, EC 3.1.4.11, 4.6.1.13). Catalysed by 1-phosphatidylinositol phosphodiesterase: CFIO01_12060, CFIO01_03094; phosphatidylinositol phospholipase C, delta: CFIO01_12970, CFIO01_12327, CFIO01_06543.
* Inositol 1-phosphate => myo-Inositol. Inositol 1-phosphate + H2O <=> myo-Inositol + Orthophosphate (R01185, EC 3.1.3.25). Catalysed by myo-inositol-1(or 4)-monophosphatase: CFIO01_09603, CFIO01_13663.
* myo-Inositol <=> 2,4,6/3,5-Pentahydroxycyclohexanone. myo-Inositol + NAD+ <=> 2,4,6/3,5-Pentahydroxycyclohexanone + NADH + H+ (R01183, EC 1.1.1.18). Catalysed by myo-inositol 2-dehydrogenase / D-chiro-inositol 1-dehydrogenase: CFIO01_07626, CFIO01_07628, CFIO01_02848, CFIO01_00865, CFIO01_02720, CFIO01_13263.
* 3-Oxopropanoate => Acetyl-CoA. 3-Oxopropanoate + CoA + NAD+ <=> Acetyl-CoA + CO2 + NADH + H+ (R00705, EC 1.2.1.18, 1.2.1.27). Catalysed by malonate-semialdehyde dehydrogenase (acetylating) / methylmalonate-semialdehyde dehydrogenase: CFIO01_01945, CFIO01_13242.
* 3-Oxopropanoate => Acetyl-CoA. 3-Oxopropanoate + CoA + NADP+ <=> Acetyl-CoA + CO2 + NADPH + H+ (R00706, EC 1.2.1.18). Catalysed by malonate-semialdehyde dehydrogenase (acetylating) / methylmalonate-semialdehyde dehydrogenase: CFIO01_01945, CFIO01_13242.
* Glycerone phosphate => D-Glyceraldehyde 3-phosphate. D-Glyceraldehyde 3-phosphate <=> Glycerone phosphate (R01015, EC 5.3.1.1). Catalysed by triosephosphate isomerase (TIM): CFIO01_09803.
* myo-Inositol => D-Glucuronate. myo-Inositol + Oxygen <=> D-Glucuronate + H2O (R01184, EC 1.13.99.1). Catalysed by inositol oxygenase: CFIO01_03925, CFIO01_13266.
* myo-Inositol => 1-Phosphatidyl-D-myo-inositol. CDP-diacylglycerol + myo-Inositol <=> CMP + 1-Phosphatidyl-D-myo-inositol (R01802, EC 2.7.8.11). Catalysed by CDP-diacylglycerol--inositol 3-phosphatidyltransferase: CFIO01_07479.
* 1-Phosphatidyl-D-myo-inositol => 1-Phosphatidyl-1D-myo-inositol 3-phosphate. ATP + 1-Phosphatidyl-D-myo-inositol <=> ADP + 1-Phosphatidyl-1D-myo-inositol 3-phosphate (R03362, EC 2.7.1.137). Catalysed by phosphatidylinositol 3-kinase: CFIO01_06883.
* 1-Phosphatidyl-D-myo-inositol 4,5-bisphosphate => 1-Phosphatidyl-1D-myo-inositol 4-phosphate. 1-Phosphatidyl-D-myo-inositol 4,5-bisphosphate + H2O <=> 1-Phosphatidyl-1D-myo-inositol 4-phosphate + Orthophosphate (R04404, EC 3.1.3.36). Catalysed by inositol polyphosphate 5-phosphatase INPP5B/F: CFIO01_04024; synaptojanin: CFIO01_06178.
* 1-Phosphatidyl-1D-myo-inositol 3-phosphate => 1-Phosphatidyl-1D-myo-inositol 3,5-bisphosphate. ATP + 1-Phosphatidyl-1D-myo-inositol 3-phosphate <=> ADP + 1-Phosphatidyl-1D-myo-inositol 3,5-bisphosphate (R05802, EC 2.7.1.150). Catalysed by 1-phosphatidylinositol-3-phosphate 5-kinase: CFIO01_01580.
* 1-Phosphatidyl-1D-myo-inositol 3,5-bisphosphate => 1-Phosphatidyl-1D-myo-inositol 5-phosphate. 1-Phosphatidyl-1D-myo-inositol 3,5-bisphosphate + H2O <=> 1-Phosphatidyl-1D-myo-inositol 5-phosphate + Orthophosphate (R10928, EC 3.1.3.95). Catalysed by myotubularin-related protein 6/7/8: CFIO01_03337.
* Phosphatidylinositol-3,4,5-trisphosphate => 1-Phosphatidyl-1D-myo-inositol 3,4-bisphosphate. Phosphatidylinositol-3,4,5-trisphosphate + H2O <=> 1-Phosphatidyl-1D-myo-inositol 3,4-bisphosphate + Orthophosphate (R09827, EC 3.1.3.36). Catalysed by inositol polyphosphate 5-phosphatase INPP5B/F: CFIO01_04024; synaptojanin: CFIO01_06178.
* 1-Phosphatidyl-1D-myo-inositol 3,5-bisphosphate => 1-Phosphatidyl-1D-myo-inositol 3-phosphate. 1-Phosphatidyl-1D-myo-inositol 3,5-bisphosphate + H2O <=> 1-Phosphatidyl-1D-myo-inositol 3-phosphate + Orthophosphate (R12124, EC 3.1.3.-). Catalysed by phosphatidylinositol 3,5-bisphosphate 5-phosphatase: CFIO01_00521.
* 1-Phosphatidyl-1D-myo-inositol 4-phosphate => 1-Phosphatidyl-D-myo-inositol. 1-Phosphatidyl-1D-myo-inositol 4-phosphate + H2O <=> 1-Phosphatidyl-D-myo-inositol + Orthophosphate (R11680, EC 3.1.3.-). Catalysed by phosphatidylinositol 4-phosphatase: CFIO01_11265.
* myo-Inositol 4-phosphate => myo-Inositol. myo-Inositol 4-phosphate + H2O <=> myo-Inositol + Orthophosphate (R01186, EC 3.1.3.25). Catalysed by myo-inositol-1(or 4)-monophosphatase: CFIO01_09603, CFIO01_13663.
* D-myo-Inositol 1,4,5-trisphosphate => 1D-myo-Inositol 1,4,5,6-tetrakisphosphate. ATP + D-myo-Inositol 1,4,5-trisphosphate <=> ADP + 1D-myo-Inositol 1,4,5,6-tetrakisphosphate (R05800, EC 2.7.1.151). Catalysed by inositol-polyphosphate multikinase: CFIO01_00100.
* 1D-myo-Inositol 1,4,5,6-tetrakisphosphate => 1D-myo-Inositol 1,3,4,5,6-pentakisphosphate. ATP + 1D-myo-Inositol 1,4,5,6-tetrakisphosphate <=> ADP + 1D-myo-Inositol 1,3,4,5,6-pentakisphosphate (R05801, EC 2.7.1.151). Catalysed by inositol-polyphosphate multikinase: CFIO01_00100.
* Phytic acid => D-myo-Inositol 1,2,4,5,6-pentakisphosphate. Phytic acid + H2O <=> D-myo-Inositol 1,2,4,5,6-pentakisphosphate + Orthophosphate (R03371, EC 3.1.3.8). Catalysed by 3-phytase: CFIO01_05441.
* D-Glucose 6-phosphate <=> 1D-myo-Inositol 3-phosphate (R07324, EC 5.5.1.4). Catalysed by myo-inositol-1-phosphate synthase: CFIO01_04435.
* 1D-chiro-Inositol <=> 1-Keto-D-chiro-inositol. 1D-chiro-Inositol + NAD+ <=> 1-Keto-D-chiro-inositol + NADH + H+ (R09951, EC 1.1.1.369). Catalysed by myo-inositol 2-dehydrogenase / D-chiro-inositol 1-dehydrogenase: CFIO01_07626, CFIO01_07628, CFIO01_02848, CFIO01_00865, CFIO01_02720, CFIO01_13263.
